Organism: Flavobacterium frigoris. Proteins placed by automatic annotation (unreviewed entries).

Member: tRNA-guanosine(34) preQ1 transglycosylase (EC 2.4.2.29). Genes: tgt (SAMN05444355_12221, A0A1H9RLU7)
  7-aminomethyl-7-carbaguanine + guanosine(34) in tRNA = 7-aminomethyl-7-carbaguanosine(34) in tRNA + guanine [RHEA:24104]
Member: S-adenosylmethionine:tRNA ribosyltransferase-isomerase (EC 2.4.99.17). Genes: queA (SAMN05444355_101634, A0A1H9E0Q5)
  7-aminomethyl-7-carbaguanosine(34) in tRNA + S-adenosyl-L-methionine = epoxyqueuosine(34) in tRNA + adenine + L-methionine + 2 H(+) [RHEA:32155]

Pathway: tRNA-queuosine biosynthesis (trna modification) in Flavobacterium frigoris.
